Organism: Aegilops tauschii
Source: MapMan bin assignment (PLAZA 5.0)

Complex (16):
AET1Gv20727300 AET7Gv20502500 AET6Gv20246300 AET2Gv20730000 AET7Gv20502400 AET7Gv20671300 AET5Gv21053400 AET1Gv20963700 AET1Gv20996400 AET1Gv20964600 AET5Gv21053200 AET6Gv20245800 AET6Gv20246500 AET5Gv20743400 AET5Gv20809800 AET1Gv20888200

Complex (76):
AET0Gv20069300, AET0Gv20074300, AET0Gv20091500, AET0Gv20092600, AET0Gv20100100, AET0Gv20100200, AET0Gv20107100, AET0Gv20107200, AET0Gv20155300, AET1Gv20173200, AET1Gv20173300, AET1Gv20173700, AET1Gv20447700, AET1Gv20467500, AET1Gv20469700, AET1Gv20470100, AET1Gv20789200, AET1Gv20796900, AET1Gv20797300, AET1Gv20966900, AET2Gv20036600, AET2Gv20036800, AET2Gv20039600, AET2Gv20457600, AET2Gv20478100,
AET2Gv20552900, AET2Gv20561500, AET2Gv20572400, AET2Gv20574200, AET2Gv20601000, AET2Gv20612100, AET2Gv20632300, AET2Gv21123500, AET3Gv20118600, AET3Gv20119000, AET3Gv20555900, AET3Gv20684900, AET3Gv20723700, AET3Gv21010200, AET3Gv21062300, AET3Gv21099700, AET4Gv20043300, AET4Gv20043400, AET4Gv20043500, AET4Gv20046500, AET4Gv20046600, AET4Gv20086000, AET4Gv20295900, AET4Gv20296000, AET4Gv20296100,
AET4Gv20387900, AET4Gv20388200, AET4Gv20442700, AET4Gv20524300, AET4Gv20676400, AET4Gv20708300, AET5Gv20017100, AET5Gv20017300, AET5Gv20298200, AET5Gv20298300, AET5Gv20869700, AET5Gv21070900, AET5Gv21238700, AET6Gv20224700, AET6Gv20330000, AET6Gv20779100, AET6Gv20855200, AET6Gv20881600, AET6Gv20922100, AET6Gv20949600, AET7Gv20365000, AET7Gv20662500, AET7Gv20709400, AET7Gv20762700, AET7Gv20782400,
AET7Gv21316300

Assembly (37):
AET6Gv20119300, AET7Gv20671000, AET1Gv20962000, AET4Gv20685000, AET3Gv20912900, AET5Gv20569800, AET3Gv20525200, AET7Gv21004400, AET2Gv20442700, AET5Gv20307400, AET4Gv20085900, AET4Gv20185400, AET7Gv21356600, AET1Gv20470200, AET4Gv20045400, AET6Gv20210400, AET4Gv20771900, AET6Gv20986600, AET5Gv21238800, AET5Gv21150700, AET2Gv20434700, AET1Gv20566100, AET2Gv20686300, AET7Gv21127500, AET1Gv20611500,
AET7Gv21350500, AET3Gv20261400, AET2Gv20833100, AET5Gv20225500, AET3Gv20866500, AET7Gv21354900, AET1Gv20448100, AET3Gv20810100, AET2Gv20500200, AET1Gv20135300, AET6Gv20205800, AET3Gv21010100

Repair and reassembly cycle (19):
AET1Gv20711000, AET1Gv20750000, AET1Gv20750100, AET1Gv20750200, AET2Gv20521000, AET4Gv20005700, AET4Gv20564300, AET4Gv20568100, AET4Gv20600900, AET5Gv20530200, AET5Gv20530300, AET5Gv20530500, AET5Gv20531200, AET6Gv20562200, AET7Gv20482000, AET7Gv20535900, AET7Gv20698100, AET7Gv21158700, AET7Gv21318900

Photosynthetic acclimation (37):
AET0Gv20053900 AET0Gv20069500 AET1Gv20469600 AET1Gv20515100 AET1Gv20523000 AET1Gv20719700 AET1Gv20889600 AET2Gv20517500 AET2Gv20635100 AET2Gv20718600 AET2Gv21044900 AET2Gv21157400 AET3Gv20499600 AET3Gv20520700 AET3Gv20701800 AET3Gv20801200 AET3Gv20849200 AET3Gv20966700 AET4Gv20067300 AET4Gv20266900 AET4Gv20430200 AET4Gv20476500 AET4Gv20516700 AET5Gv20014700 AET6Gv20581400
AET6Gv20581600 AET6Gv20734800 AET6Gv20775300 AET6Gv20854900 AET7Gv20457000 AET7Gv20521600 AET7Gv20698300 AET7Gv20733500 AET7Gv20784600 AET7Gv20988500 AET7Gv21002900 AET7Gv21228200

MapMan bin: Photosynthesis > photophosphorylation > photosystem II
Identifier: 1.1.1
Parent bin: Photosynthesis > photophosphorylation
Child terms with annotated genes: Photosynthesis > photophosphorylation > photosystem II > LHC-II complex (16); Photosynthesis > photophosphorylation > photosystem II > PS-II complex (76); Photosynthesis > photophosphorylation > photosystem II > assembly (37); Photosynthesis > photophosphorylation > photosystem II > repair and reassembly cycle (19); Photosynthesis > photophosphorylation > photosystem II > photosynthetic acclimation (37)
